NoRC negatively regulates rRNA expression

Organism: Bos taurus
Source: Reactome R-BTA-427413; GO: rDNA heterochromatin formation (GO:0000183)

Inferred computationally, by protein orthology, from the curated human pathway; names of forms and residue numbers follow that pathway's proteins.

Evidence (PubMed): 17439825, 17613545, 11583633, 23063748, 18616426, 18631128

Parent pathway: Negative epigenetic regulation of rRNA expression

Steps:

Step 1. MBD2 binds methylcytosine in chromatin
Chromatin with H3K9me2, 5mC + MBD2 → Chromatin (H3K9me2, 5mC):MBD2
Location: nucleoplasm
Where:
  Chromatin with H3K9me2, 5mC = complex of methylated DNA, Nucleosome with H3K9me2
  Nucleosome with H3K9me2 = complex of 2 H4_BOVIN (H4C3), 2 Histone H2B, 2 Histone H2A, 2 Histone H3 dimethylated at lysine-9
  Histone H2B = any of A0A452DJK3, HIST3H2BB homologue H2BC26, H2B1_BOVIN, Homologues of HIST1H2BL, HIST1H2BN homologue H2AC12, HIST1H2BB, HIST1H2BH homologue F2Z4E8, HIST1H2BO homologue G3MXG1, HIST2H2BE homologue E1BHL3, A0A3Q1MEU7
  Homologues of HIST1H2BL = any of HIST1H2BL homologue E1B7N8, HIST1H2BL homologue E1B896, HIST1H2BL homologue E1B975, HIST1H2BL homologue E1BAA6, HIST1H2BL homologue E1BDE9, HIST1H2BL homologue E1BL10, HIST1H2BL homologue E1BL49, HIST1H2BL homologue E1BM22, HIST1H2BL homologue E1BPK0, HIST1H2BL homologue F1MJU1, HIST1H2BL homologue F1N6G1, HIST1H2BL homologue G3MWH4, HIST1H2BL homologue G3MXG7, HIST1H2BL homologue G3MXL0, HIST1H2BL homologue G3MXT2, HIST1H2BL homologue G3MYB1, HIST1H2BL homologue G3MZR4, HIST1H2BL homologue G3N011, HIST1H2BL homologue G3N080, HIST1H2BL homologue G3N0F3, HIST1H2BL homologue G3N0L9, HIST1H2BL homologue G3N1G0, HIST1H2BL homologue G3N1R5, HIST1H2BL homologue G3N3L9, HIST1H2BL homologue G5E6I9, HIST1H2BL homologue G5E6T5, H2B1_BOVIN, H2B
  Histone H2A = any of LOC528006, HIST1H2AB homologue F2Z4G5, HIST1H2AJ homologue H2AC12, A0A3Q1N7K2, H2AC6, HIST2H2AA3 homologue H2AC21, HIST2H2AC homologue F1MRN2, H2AFJ (H2AJ), H2AZ2
  Histone H3 dimethylated at lysine-9 = any of Me2K10-HIST1H3A (LOC107131750), Me2K10-HIST2H3A (LOC115945173), Me2K-10-H3F3A (H3-3A)
  Me2K10-HIST1H3A (LOC107131750): with N6,N6-dimethyl-L-lysine at 10
  Me2K10-HIST2H3A (LOC115945173): with N6,N6-dimethyl-L-lysine at 10
  Me2K-10-H3F3A (H3-3A): with N6,N6-dimethyl-L-lysine at 10
  Chromatin (H3K9me2, 5mC):MBD2 = complex of Chromatin with H3K9me2, 5mC, MBD2
Evidence (PubMed): 14610093, 10471499

Genes (49): A0A3Q1MEU7, A0A3Q1N7K2, A0A452DJK3, E1B7N8, E1B896, E1B975, E1BAA6, E1BDE9, E1BHL3, E1BL10, E1BL49, E1BM22, E1BPK0, F1MJU1, F1MRN2, F1N6G1, F2Z4E8, F2Z4G5, G3MWH4, G3MXG1, G3MXG7, G3MXL0, G3MXT2, G3MYB1, G3MZR4, G3N011, G3N080, G3N0F3, G3N0L9, G3N1G0, G3N1R5, G3N3L9, G5E6I9, G5E6T5, H2AC12, H2AC20, H2AC21, H2AC6, H2AJ, H2AZ2, H2B, H2BC13, H2BC26, H3-3A, H4C3, LOC107131750, LOC115945173, LOC528006, MBD2